Pathway: Toluene degradation - Mycolicibacterium monacense
KEGG pathway mmon00623
Organism: Mycolicibacterium monacense (Prokaryotes > Bacteria > Actinomycetota > Mycolicibacterium)
The steps and any description are KEGG's general ones. This genome's genes are matched to them by orthology.
Class: Metabolism > Xenobiotics biodegradation and metabolism

## Reactions
* 4-Methylcatechol => 3-Methyl-cis,cis-hexadienedioate. 4-Methylcatechol + Oxygen <=> 3-Methyl-cis,cis-hexadienedioate (R05299, EC 1.13.11.1). Catalysed by catechol 1,2-dioxygenase: catA (EWR22_07300).
* 3-Chloro-2-methyldienelactone => 3-Chloro-2-methylmaleylacetate. 3-Chloro-2-methyldienelactone + H2O <=> 3-Chloro-2-methylmaleylacetate (R09220, EC 3.1.1.45). Catalysed by carboxymethylenebutenolidase: EWR22_12695.
* 2-Chloro-5-methyl-cis-dienelactone => 2-Chloro-5-methylmaleylacetate. 2-Chloro-5-methyl-cis-dienelactone + H2O <=> 2-Chloro-5-methylmaleylacetate (R09222, EC 3.1.1.45). Catalysed by carboxymethylenebutenolidase: EWR22_12695.
